Lipoprotein biosynthesis (signal peptide cleavage) in Streptomyces spongiae

Class: Protein modification. Proteins placed by automatic annotation (unreviewed entries).

Other members. Genes: lspA (FNH08_17275, A0A5N8XH63)
